Phenylalanine metabolism in Methanobrevibacter gottschalkii
Subsystem of Methanobrevibacter gottschalkii (mohammadrezazargar/cowmunity1.0), a genome-scale metabolic model of Methanobrevibacter gottschalkii. It holds 5 reactions and 6 genes.
The model file names no subsystems; reactions are grouped by the subsystem or pathway that their identifiers have in BiGG, VMH, KEGG or MetaCyc, so a group may be only a fragment of its pathway.

1. L-Phenylalanine:2-oxoglutarate aminotransferase, EC 2.6.1.1, 2.6.1.5, 2.6.1.57
   2-Oxoglutarate + L-Phenylalanine ⇌ L-Glutamate + Phenylpyruvate  (cytosol_0)
   Genes: fig|190974.3.peg.849 and (fig|190974.3.peg.951 or fig|190974.3.peg.165)

2. 2-phenylacetamide amidohydrolase, EC 3.5.1.4
   H2O + H+ + 2-Phenylacetamide ⇌ NH3 + PACT  (cytosol_0)
   Genes: fig|190974.3.peg.1276

3. 2-Hydroxy-6-oxonona-2,4-diene-1,9-dioate succinylhydrolase, EC 3.7.1.-, 3.7.1.14
   H2O + 2-Hydroxy-6-oxonona-2,4-diene-1,9-dioate → Succinate + H+ + Oxopent-4-enoate  (cytosol_0)
   Genes: fig|190974.3.peg.1318

4. 2-hydroxy-6-ketononotrienedioate hydrolase, EC 3.7.1.-, 3.7.1.14
   H2O + 2-Hydroxy-6-ketononatrienedioate → H+ + Fumarate + Oxopent-4-enoate  (cytosol_0)
   Genes: fig|190974.3.peg.1318

5. (S)-3-hydroxyacyl-CoA:NAD+ oxidoreductase, EC 1.1.1.157, 1.1.1.35
   NAD + 4 H+ + (3S)-3-Hydroxyadipyl-CoA ⇌ NADH + 3-Oxoadipyl-CoA  (cytosol_0)
   Genes: (unknown gene and fig|190974.3.peg.775) or fig|190974.3.peg.775

Genes: fig|190974.3.peg.849, fig|190974.3.peg.951, fig|190974.3.peg.165, fig|190974.3.peg.1276, fig|190974.3.peg.1318, fig|190974.3.peg.775